Glycogen biosynthesis in Mycobacteroides chelonae

Class: Glycan biosynthesis. Proteins placed by automatic annotation (unreviewed entries).

Member: glucose-1-phosphate adenylyltransferase (EC 2.7.7.27). Genes: glgC (BKG84_05065, A0A1S1LPB8)
  alpha-D-glucose 1-phosphate + ATP + H(+) = ADP-alpha-D-glucose + diphosphate [RHEA:12120]
Other members. Genes: glgB (BKG84_04435, A0A1S1MCC8)
